Fatty Acid Metabolism in Photobacterium swingsii CAIM 1393
Subsystem of EMBL GEMs Photobacterium swingsii CAIM 1393, a genome-scale metabolic model of Photobacterium swingsii CAIM 1393. It holds 5 reactions and 1 gene.
The model file names no subsystems; reactions are grouped by the subsystem or pathway that their identifiers have in BiGG, VMH, KEGG or MetaCyc, so a group may be only a fragment of its pathway.

- H+ + NADPH + O2 + Palmitoyl-CoA (n-C16:0CoA) → 2 H2O + Hexadecenoyl-CoA (n-C16:1CoA) + NADP+ in the cytosol. Palmitoyl CoA desaturase  n C160CoA   n C161CoA (EC 1.14.19.1), encoded by OCU77_RS19670 [WP_048899033_1].
- H+ + NADPH + O2 + Stearoyl-CoA (n-C18:0CoA) → 2 H2O + NADP+ + Octadecenoyl-CoA (n-C18:1CoA) in the cytosol. Stearoyl CoA desaturase  n C180CoA   n C181CoA (EC 1.14.19.1), encoded by OCU77_RS19670 [WP_048899033_1].
- H2O + Phosphatidyl 1D myo inositol → 1,2-Diacyl-sn-glycerol (dihexadecanoyl, n-C16:0) + H+ + 1D-myo-Inositol 1-phosphate in the cytosol. PLCD, no gene assigned.
- H2O + Phosphatidylethanolamine (dihexadecanoyl, n-C16:0) → 2-Acyl-sn-glycero-3-phosphoethanolamine (n-C16:0) + H+ + Hexadecanoate (n-C16:0) in the cytosol. PLIPA1E160 (EC 3.1.1.32), no gene assigned.
- H2O + Phosphatidylethanolamine (dioctadecanoyl, n-C18:0) → 2-Acyl-sn-glycero-3-phosphoethanolamine (n-C18:0) + H+ + Octadecanoate (n-C18:0) in the cytosol. PLIPA1E180 (EC 3.1.1.32), no gene assigned.